EMBL GEMs Rhodococcus corynebacterioides NBRC 14404: Reactions with no subsystem
Organism: Rhodococcus corynebacterioides NBRC 14404
16 reactions and 12 genes.

1. Alcohol dehydrogenase (propanol), EC 1.1.1.202
   Nicotinamide adenine dinucleotide + 1-Propanol ⇌ H+ + Nicotinamide adenine dinucleotide - reduced + Propanal  (cytosol)
   Genes: mdo or RC2_RS06755

2. Arsenate reductase (thioredoxin), EC 1.20.4.4
   Arsenate + Reduced thioredoxin → Arsenite + H2O + Oxidized thioredoxin  (cytosol)
   Genes: RC2_RS01525

3. Cysteine lyase (nadph)
   L-Cysteine + H+ + Nicotinamide adenine dinucleotide phosphate - reduced → L-Alanine + Hydrogen sulfide + Nicotinamide adenine dinucleotide phosphate  (cytosol)
   Genes: RC2_RS03615

4. Biomass reaction
   0.000215957 10-Formyltetrahydrofolate + 0.497466 L-Alanine + 0.000215957 S-Adenosyl-L-methionine + 0.286451 L-Arginine + 0.233442 L-Asparagine + 0.233442 L-Aspartate + 52.4155 ATP + 0.00504062 Calcium + 0.00504062 Chloride + 0.000557809 Coenzyme A + 9.68419e-05 Co2+ + 0.129292 CTP + 0.000686609 Cu2+ + 0.0886878 L-Cysteine + 0.0253397 DATP + 0.0261638 DCTP + 0.0261638 DGTP + 0.0253397 DTTP + 0.000215957 Flavin adenine dinucleotide oxidized + 0.00650293 Fe2+ + 0.00756142 Fe3+ + 0.254849 L-Glutamine + 0.254849 L-Glutamate + 0.59329 Glycine + 0.208303 GTP + 47.0666 H2O + 0.0917461 L-Histidine + 0.281354 L-Isoleucine + 0.189029 Potassium + 0.436303 L-Leucine + 0.332324 L-Lysine + 0.148832 L-Methionine + 0.00840103 Magnesium + 0.000215957 5,10-Methylenetetrahydrofolate + 0.000669178 Mn2+ + 9.68419e-05 Menaquinol 8 + 0.00177318 Nicotinamide adenine dinucleotide + 0.000432883 Nicotinamide adenine dinucleotide phosphate + 0.179414 L-Phenylalanine + 0.214074 L-Proline + 0.000215957 Pyridoxal 5'-phosphate + 0.000215957 Riboflavin + 0.208977 L-Serine + 0.004201 Sulfate + 0.000215957 5,6,7,8-Tetrahydrofolate + 0.000215957 Thiamine diphosphate + 0.245675 L-Threonine + 0.0550478 L-Tryptophan + 0.133541 L-Tyrosine + 0.0968419 Undecaprenyl-diphospho-N-acetylmuramoyl-(N-acetylglucosamine)-L-ala-D-glu-meso-2,6-diaminopimeloyl-D-ala-D-ala + 0.139553 UTP + 0.409798 L-Valine + 0.000330231 Zinc → 52.2462 ADP + 52.2462 H+ + 52.242 Phosphate + 0.749462 Diphosphate  (cytosol)

5. 3 hydroxyacyl CoA dehydratase  3 hydroxydodecanoyl CoA
   (S)-3-Hydroxydodecanoyl-CoA ⇌ H2O + Trans Dodec 2 enoyl CoA  (cytosol)
   Genes: RC2_RS10370 or RC2_RS06285

6. Acetohydroxy acid isomeroreductase, EC 1.1.1.86
   (S)-2-Acetolactate + H+ + Nicotinamide adenine dinucleotide phosphate - reduced → (R)-2,3-Dihydroxy-3-methylbutanoate + Nicotinamide adenine dinucleotide phosphate  (cytosol)
   Genes: WP_068100559.1

7. 3-ketoacyl-CoA thiolase, EC 2.3.1.9
   3-Oxohexanoyl-CoA + Coenzyme A → Acetyl-CoA + Butanoyl-CoA  (cytosol)
   Genes: RC2_RS08375 or RC2_RS12735

8. Hydroxymethylglutaryl CoA synthase (ir), EC 2.3.3.10
   Acetoacetyl-CoA + Acetyl-CoA + H2O → Coenzyme A + H+ + Hydroxymethylglutaryl CoA  (cytosol)

9. 3-ketoacyl-CoA thiolase, EC 2.3.1.9
   3-Oxooctanoyl-CoA + Coenzyme A → Acetyl-CoA + Hexanoyl-CoA (n-C6:0CoA)  (cytosol)
   Genes: RC2_RS08375 or RC2_RS12735

10. 3-ketoacyl-CoA thiolase, EC 2.3.1.9
   3-Oxodecanoyl-CoA + Coenzyme A → Acetyl-CoA + Octanoyl-CoA (n-C8:0CoA)  (cytosol)
   Genes: RC2_RS08375 or RC2_RS12735

11. 3-ketoacyl-CoA thiolase, EC 2.3.1.9
   3-Oxododecanoyl-CoA + Coenzyme A → Acetyl-CoA + Decanoyl-CoA (n-C10:0CoA)  (cytosol)
   Genes: RC2_RS08375 or RC2_RS12735

12. 3-ketoacyl-CoA thiolase, EC 2.3.1.9
   3-Oxotetradecanoyl-CoA + Coenzyme A → Acetyl-CoA + Dodecanoyl-CoA (n-C12:0CoA)  (cytosol)
   Genes: RC2_RS08375 or RC2_RS12735

13. 3-ketoacyl-CoA thiolase, EC 2.3.1.9
   3-Oxohexadecanoyl-CoA + Coenzyme A → Acetyl-CoA + Tetradecanoyl-CoA (n-C14:0CoA)  (cytosol)
   Genes: RC2_RS08375 or RC2_RS12735

14. Nicotinate phosphoribosyltransferase
   Nicotinate D-ribonucleotide + Diphosphate ⇌ H+ + Nicotinate + 5-Phospho-alpha-D-ribose 1-diphosphate  (cytosol)
   Genes: WP_068148486.1

15. Phosphoglycerate mutase, EC 5.4.2.12
   3-Phospho-D-glycerate ⇌ D-Glycerate 2-phosphate  (cytosol)
   Genes: RC2_RS06205

16. PPGKr, EC 3.1.3.9
   D-Glucose 6-phosphate + H2O → D-Glucose + Phosphate  (cytosol)
   Genes: ppgK